A KEGG organism pathway
Organism: Baekduia alba (Prokaryotes > Bacteria > Actinomycetota > Baekduia)
The steps and any description are KEGG's general ones. This genome's genes are matched to them by orthology.

Genes
* mfd (DSM104299_01098): Transcription-repair-coupling factor [K03723; EC 5.6.2.4]
* uvrA (DSM104299_03494): UvrABC system protein A [K03701]
* uvrB (DSM104299_03499): UvrABC system protein B [K03702]
* uvrC (DSM104299_01634): UvrABC system protein C [K03703]
* pcrA (DSM104299_02574): ATP-dependent DNA helicase PcrA [K03657; EC 5.6.2.4]
* polA_1 (DSM104299_03521): DNA polymerase I [K02335; EC 2.7.7.7]
* ligA (DSM104299_03118): DNA ligase [K01972; EC 6.5.1.2]

Name of this pathway: Nucleotide excision repair - Baekduia alba
KEGG pathway bala03420
Class: Genetic Information Processing > Replication and repair

Nucleotide excision repair (NER) is a mechanism to recognize and repair bulky DNA damage caused by compounds, environmental carcinogens, and exposure to UV-light. In humans hereditary defects in the NER pathway are linked to at least three diseases: xeroderma pigmentosum (XP), Cockayne syndrome (CS), and trichothiodystrophy (TTD). The repair of damaged DNA involves at least 30 polypeptides within two different sub-pathways of NER known as transcription-coupled repair (TCR-NER) and global genome repair (GGR-NER). TCR refers to the expedited repair of lesions located in the actively transcribed strand of genes by RNA polymerase II (RNAP II). In GGR-NER the first step of damage recognition involves XPC-hHR23B complex together with XPE complex (in prokaryotes, uvrAB complex). The following steps of GGR-NER and TCR-NER are similar.
